IMP biosynthesis via salvage pathway in Rhodovulum steppense

Class: Purine metabolism. Proteins placed by automatic annotation (unreviewed entries).

Sub-pathway: IMP from hypoxanthine
Step 1 of 1: hypoxanthine phosphoribosyltransferase (EC 2.4.2.8). Genes: EV216_10926 (A0A4R1YVZ7)
  GMP + diphosphate = guanine + 5-phospho-alpha-D-ribose 1-diphosphate [RHEA:25424]
  IMP + diphosphate = hypoxanthine + 5-phospho-alpha-D-ribose 1-diphosphate [RHEA:17973]
